Organism: [Pantoea] beijingensis. Proteins placed by automatic annotation (unreviewed entries).

Member: glycerol-3-phosphate dehydrogenase [NAD(P)(+)] (EC 1.1.1.94); glycerol-3-phosphate dehydrogenase (NAD(+)) (EC 1.1.1.8). Genes: gpsA (ED28_04045, A0A443IGL9)
  sn-glycerol 3-phosphate + NAD(+) = dihydroxyacetone phosphate + NADH + H(+) [RHEA:11092]
  sn-glycerol 3-phosphate + NADP(+) = dihydroxyacetone phosphate + NADPH + H(+) [RHEA:11096]

Pathway: glycerophospholipid metabolism (membrane lipid metabolism) in [Pantoea] beijingensis.
